Histidine metabolism in Roseivirga echinicomitans KMM 6058
Subsystem of EMBL GEMs Roseivirga echinicomitans KMM 6058, a genome-scale metabolic model of Roseivirga echinicomitans KMM 6058. It holds 15 reactions and 16 genes.
The model file names no subsystems; reactions are grouped by the subsystem or pathway that their identifiers have in BiGG, VMH, KEGG or MetaCyc, so a group may be only a fragment of its pathway.

reaction | equation | compartment | EC | gene rule | PMID
ALLTAHr: Allantoate amidinohydrolase  reversible | Allantoate + H2O <=> (-)-Ureidoglycolate + Urea | cytosol | 3.5.3.4 | - | -
PRPPS: Phosphoribosylpyrophosphate synthetase | ATP + Alpha-D-Ribose 5-phosphate <=> AMP + H+ + 5-Phospho-alpha-D-ribose 1-diphosphate | cytosol | 2.7.6.1 | WP_068411948.1 | -
ATPPRT: ATP phosphoribosyltransferase | ATP + 5-Phospho-alpha-D-ribose 1-diphosphate => Diphosphate + 1-(5-Phosphoribosyl)-ATP | cytosol | 2.4.2.17 | WP_068416721.1 | -
PRATPP: Phosphoribosyl-ATP pyrophosphatase | H2O + 1-(5-Phosphoribosyl)-ATP => H+ + Diphosphate + 1-(5-Phosphoribosyl)-AMP | cytosol | 3.6.1.31 | WP_068414242.1 or WP_068416718.1 | -
PRAMPC: Phosphoribosyl-AMP cyclohydrolase | H2O + 1-(5-Phosphoribosyl)-AMP => 1-(5-Phosphoribosyl)-5-[(5-phosphoribosylamino)methylideneamino]imidazole-4-carboxamide | cytosol | 3.5.4.19 | WP_068414242.1 or WP_068416718.1 | -
PRMICI: 1-(5-phosphoribosyl)-5-[(5-phosphoribosylamino)methylideneamino)imidazole-4-carboxamide isomerase | 1-(5-Phosphoribosyl)-5-[(5-phosphoribosylamino)methylideneamino]imidazole-4-carboxamide <=> 5-[(5-phospho-1-deoxyribulos-1-ylamino)methylideneamino]-1-(5-phosphoribosyl)imidazole-4-carboxamide | cytosol | 5.3.1.16 | WP_068410309.1 or WP_068414250.1 | -
IG3PS: Imidazole-glycerol-3-phosphate synthase | L-Glutamine + 5-[(5-phospho-1-deoxyribulos-1-ylamino)methylideneamino]-1-(5-phosphoribosyl)imidazole-4-carboxamide => 5-Amino-1-(5-Phospho-D-ribosyl)imidazole-4-carboxamide + D-erythro-1-(Imidazol-4-yl)glycerol 3-phosphate + L-Glutamate + H+ | cytosol | 4.1.3.- | WP_068412096.1 or WP_068412099.1 or (WP_068412096.1 and WP_068412099.1) or (WP_068412099.1 and WP_068414245.1) | -
IGPDH: Imidazoleglycerol-phosphate dehydratase | D-erythro-1-(Imidazol-4-yl)glycerol 3-phosphate => H2O + 3-(Imidazol-4-yl)-2-oxopropyl phosphate | cytosol | 4.2.1.19 | WP_068417017.1 | -
HSTPT: Histidinol-phosphate transaminase | L-Glutamate + 3-(Imidazol-4-yl)-2-oxopropyl phosphate => 2-Oxoglutarate + L-Histidinol phosphate | cytosol | 2.6.1.9 | WP_068416716.1 | -
HISTP: Histidinol-phosphatase | H2O + L-Histidinol phosphate => L-Histidinol + Phosphate | cytosol | 3.1.3.15 | WP_068410573.1 or WP_068417017.1 | -
HISTD: Histidinol dehydrogenase | H2O + L-Histidinol + 2 NAD+ => 3 H+ + L-Histidine + 2 NADH | cytosol | 1.1.1.23 | WP_068416718.1 | -
HISDr: Histidase r | L-Histidine => Ammonium + Urocanate | cytosol | 4.3.1.3 | WP_068416219.1 | -
URCN: Urocanase | H2O + Urocanate => 4-Imidazolone-5-propanoate | cytosol | 4.2.1.49 | WP_068416217.1 | -
IZPN: Imidazolonepropionase | H2O + 4-Imidazolone-5-propanoate => H+ + N-Formimidoyl-L-glutamate | cytosol | 3.5.2.7 | WP_068416214.1 | -
FGLU: Formimidoylglutamase | H+ + H2O + N-Formimidoyl-L-glutamate => L-Glutamate + Formamide | cytosol | 3.5.3.8 | WP_068416211.1 | -